A KEGG organism pathway
Organism: Bordetella bronchiseptica S798 (Prokaryotes > Bacteria > Betaproteobacteria > Bordetella)
Genes are placed on KEGG's reference pathway by orthology. The organism may not use every step.

## Genes
  srpH (BBS798_1703): serine acetyltransferase [K00640; EC 2.3.1.30]
  hmsR (BBS798_1668): poly-beta-1,6-N-acetyl-D-glucosamine synthase [K11936; EC 2.4.1.-]

Name of this pathway: Exopolysaccharide biosynthesis - Bordetella bronchiseptica S798
KEGG pathway bbx00543
Class: Metabolism > Glycan biosynthesis and metabolism

Extracellular polysaccharides or exopolysaccharides (EPS) are diverse macromolecules synthesized by microorganisms and secreted into the surrounding environment. Major parts of biofilms for bacterial communities are formed by exopolysaccharides, such as colonic acid, alginate, Psl polysaccharide, poly-N-acetyl-glucosamine and vibrio polysaccharide. Other examples of EPSs include amylovoran and stewartan in plant-pathogenic bacteria, as well as industrially used xanthan.
